# Cell cycle organisation > mitosis and meiosis > meiotic recombination > DNA strand exchange > HOP2-MND1 presynaptic filament stabilization complex

Organism: Actinidia chinensis
Source: MapMan bin assignment (PLAZA 5.0)

Cell cycle organisation > mitosis and meiosis > meiotic recombination > DNA strand exchange > HOP2-MND1 presynaptic filament stabilization complex > component MND1 (1):
Actinidia39754

Cell cycle organisation > mitosis and meiosis > meiotic recombination > DNA strand exchange > HOP2-MND1 presynaptic filament stabilization complex > component HOP2 (2):
- Actinidia16638
- Actinidia14871

Identifier: 13.3.5.4.5
Parent bin: Cell cycle organisation > mitosis and meiosis > meiotic recombination > DNA strand exchange
Child terms with annotated genes: Cell cycle organisation > mitosis and meiosis > meiotic recombination > DNA strand exchange > HOP2-MND1 presynaptic filament stabilization complex > component MND1 (1); Cell cycle organisation > mitosis and meiosis > meiotic recombination > DNA strand exchange > HOP2-MND1 presynaptic filament stabilization complex > component HOP2 (2)
